Protein modification > dephosphorylation > serine/threonine protein phosphatase superfamily > PPP Fe-Zn-dependent phosphatase families > PP4 phosphatase complex
Galdieria sulphuraria, MapMan bin assignment (Mercator4 X4, Ensembl Plants 39)

Identifier: 18.10.1.1.3
Parent bin: Protein modification > dephosphorylation > serine/threonine protein phosphatase superfamily > PPP Fe-Zn-dependent phosphatase families
Child terms with annotated genes: Protein modification > dephosphorylation > serine/threonine protein phosphatase superfamily > PPP Fe-Zn-dependent phosphatase families > PP4 phosphatase complex > catalytic component (PP4c) (1); Protein modification > dephosphorylation > serine/threonine protein phosphatase superfamily > PPP Fe-Zn-dependent phosphatase families > PP4 phosphatase complex > regulatory component (PP4R2L) (1); Protein modification > dephosphorylation > serine/threonine protein phosphatase superfamily > PPP Fe-Zn-dependent phosphatase families > PP4 phosphatase complex > regulatory component (PSY2L) (1)

Protein modification > dephosphorylation > serine/threonine protein phosphatase superfamily > PPP Fe-Zn-dependent phosphatase families > PP4 phosphatase complex > catalytic component (PP4c) (1):
Gasu_38260

Protein modification > dephosphorylation > serine/threonine protein phosphatase superfamily > PPP Fe-Zn-dependent phosphatase families > PP4 phosphatase complex > regulatory component (PP4R2L) (1):
Gasu_08320

Protein modification > dephosphorylation > serine/threonine protein phosphatase superfamily > PPP Fe-Zn-dependent phosphatase families > PP4 phosphatase complex > regulatory component (PSY2L) (1):
Gasu_58820
